Polyketide sugar unit biosynthesis - Providencia vermicola
KEGG pathway pvc00523
Organism: Providencia vermicola (Prokaryotes > Bacteria > Enterobacteria > Providencia)
Projected from a reference pathway through KEGG orthologs, so not all of it need apply to this organism.
Class: Metabolism > Metabolism of terpenoids and polyketides

[dTDP-L-Rha biosynthesis, Glc-1P => dTDP-L-Rha (module M00793, partly present)]
Step 1: D-Glucose 1-phosphate => dTDP-glucose. dTTP + D-Glucose 1-phosphate <=> Diphosphate + dTDP-glucose (R02328, EC 2.7.7.24). Catalysed by glucose-1-phosphate thymidylyltransferase: rfbA (G3341_18340).
Step 2: dTDP-glucose => dTDP-4-oxo-6-deoxy-D-glucose. dTDP-glucose <=> dTDP-4-oxo-6-deoxy-D-glucose + H2O (R06513, EC 4.2.1.46). Catalysed by dTDP-glucose 4,6-dehydratase: rffG (G3341_18345).
Step 3: dTDP-4-oxo-6-deoxy-D-glucose => dTDP-4-dehydro-beta-L-rhamnose. Reaction R06514. No gene is listed for this step.
Step 4: dTDP-4-dehydro-beta-L-rhamnose => dTDP-L-rhamnose. Reaction R02777. No gene is listed for this step.
